16bestgem Nannochloropsis gaditana: NADPH to cytochrome c oxidase via plastocyanin
Organism: Microchloropsis gaditana
3 reactions and 16 genes.

reaction | equation | compartment | EC | gene rule | PMID
1.18.1.2-RXN: NADP+:ferredoxin oxidoreductase | NADP+ + H+ + 2 a reduced ferredoxin [iron-sulfur] cluster <=> 2 an oxidized ferredoxin [iron-sulfur] cluster + NADPH | extracellular | - | (Naga_100169g18) or (Naga_100732g2) | -
PLASTOQUINOL--PLASTOCYANIN-REDUCTASE-RXN: Q-cycle | a plastoquinol [cytosol] + 2 an oxidized plastocyanin [cytosol] + 2 H+ [extracellular] => a plastoquinone [cytosol] + 2 a reduced plastocyanin [cytosol] + 4 H+ [cytosol] | several | - | (Naga_100004g129) or (petD [Naga_1Chloroplast57]) or (petB [Naga_1Chloroplast42]) or (Naga_100021g47) or (petA [Naga_1Chloroplast31]) or (petN [Naga_1Chloroplast124]) or (petG [Naga_1Chloroplast122]) | -
RXN1YI0-22: cytochrome c oxidase subunit vb | 4 a reduced plastocyanin [cytosol] + dioxygen [extracellular] + 8 H+ [extracellular] => 4 H+ [cytosol] + 4 an oxidized plastocyanin [cytosol] + 2 H2O [extracellular] | several | - | (Naga_100001g147) or (cox2 [Naga_1Mitochondrion24]) or (Naga_100008g44) or (Naga_100807g6) or (Naga_100027g31) or (cox1 [Naga_1Mitochondrion7] and cox1 [Naga_1Mitochondrion25]) or (cox3 [Naga_1Mitochondrion29]) | -